PlantSEED subsystem: Trehalose  metabolism

Organism: Capsella grandiflora. PlantSEED functional roles with their genes and reactions; genes were assigned by protein similarity to curated Arabidopsis enzymes.

Hexokinase (EC 2.7.1.1)
  genes: Cagra.0316s0063.1, Cagra.0860s0001.1, Cagra.0495s0066.1, Cagra.9070s0003.1
  ATP + beta-D-Glucose <=> ADP + H+ + beta-D-Glucose 6-phosphate
  ATP + MANNOSE <=> ADP + H+ + D-mannose-6-phosphate
  ATP + alpha-D-Galactose <=> ADP + H+ + D-Galactose 1-phosphate
  ATP + alpha-D-Glucose <=> ADP + H+ + alpha-D-Glucose 6-phosphate
  ATP + beta-D-Fructose <=> ADP + H+ + beta-D-Fructose 6-phosphate
Alpha,alpha-trehalose-phosphate synthase [UDP-forming] (EC 2.4.1.15)
  genes: Cagra.1777s0042.1, Cagra.0389s0006.1, Cagra.3356s0069.1, Cagra.1671s0268.1, Cagra.7254s0015.1, Cagra.9559s0005.1, Cagra.0605s0033.1, Cagra.0824s0067.1, Cagra.1361s0004.1, Cagra.0570s0012.1
  UDP-glucose + alpha-D-Glucose 6-phosphate <=> UDP + H+ + Trehalose 6-phosphate
Trehalose-6-phosphate phosphatase (EC 3.1.3.12)
  genes: Cagra.1777s0042.1, Cagra.0389s0006.1, Cagra.3356s0069.1, Cagra.1671s0268.1, Cagra.7254s0015.1, Cagra.9559s0005.1, Cagra.0605s0033.1, Cagra.0683s0003.1, Cagra.1393s0006.1, Cagra.0917s0072.1, Cagra.2374s0070.1, Cagra.3782s0011.1, Cagra.10421s0005.1, Cagra.11485s0001.1, Cagra.0096s0028.1, Cagra.1085s0048.1, Cagra.0114s0079.1
  H2O + Trehalose 6-phosphate <=> Phosphate + TRHL
Trehalase (EC 3.2.1.28)
  genes: Cagra.1226s0070.1
  H2O + TRHL <=> 2 beta-D-Glucose

Class: Carbohydrates

MetaCyc pathways covered: trehalose degradation II (cytosolic); trehalose biosynthesis I